Pathway: Necroptosis - Merops nubicus (carmine bee-eater)
KEGG pathway mnb04217
Organism: Merops nubicus (carmine bee-eater) (Eukaryotes > Animals > Birds > other Telluraves)
Derived from the reference map by orthology, which does not show that the pathway is active here.
Class: Cellular Processes > Cell growth and death

Necroptosis is a programmed form of necrosis. It can be initiated by different stimuli, such as tumor necrosis factor (TNF), TNF-related apoptosis-inducing ligand (TRAIL), Fas ligand (FasL), interferon (IFN), LPS, viral DNA or RNA, DNA-damage agent and requires the kinase activity of receptor-interacting protein 1 (RIPK1) and RIPK3. Its execution involves ROS generation, calcium overload, the opening of the mitochondrial permeability transition pore, mitochondrial fission, inflammatory response and chromatinolysis. Necroptosis participates in many pathogenesis of diseases, including neurological diseases, retinal disorders, acute kidney injury, inflammatory diseases and microbial infections.

[Interactions and regulation (reference wiring, genes placed by orthology)]
* CYBB activates 103775460 [CAMK2]/103782280 [CAMK2].
* 103775460 [CAMK2]/103782280 [CAMK2] indirectly activates the complex of 103780247 [SLC25A4S]/103780627 [SLC25A4S]/103780707 [SLC25A4S] + VDAC1/VDAC2/VDAC3 + PPID.
* TNFSF10 activates 103770535 [TNFRSF10A_B].
* 103770535 [TNFRSF10A_B] activates RIPK1.
* TNFRSF1A activates TRADD.
* TRADD binds TRAF2/TRAF5 and RIPK1.
* TRAF2/TRAF5 binds BIRC2/103780543 [XIAP].
* BIRC2/103780543 [XIAP] inhibits RIPK1 by ubiquitination.
* SPATA2 activates 103771679 [CYLD].
* 103771679 [CYLD] activates RIPK1.
* FADD binds CASP8.
* CASP8 inhibits 103771679 [CYLD] and RIPK1.
* The complex of VDAC1/VDAC2/VDAC3 + PPID binds 103780247 [SLC25A4S]/103780627 [SLC25A4S]/103780707 [SLC25A4S].
* FASLG activates FAS.
* IFNG/103774794 [IFNA]/103781025 [IFNB] activates IFNAR1 group (IFNAR1, IFNAR2, IFNGR1, IFNGR2).
* IFNAR1 group activates JAK2/TYK2/103778867 [JAK1].
* JAK2/TYK2/103778867 [JAK1] activates STAT3/STAT4.
* STAT3/STAT4 induces expression of EIF2AK2 and RIPK1.
* RIPK1 indirectly inhibits 103780247 [SLC25A4S]/103780627 [SLC25A4S]/103780707 [SLC25A4S].
* EIF2AK2 activates RIPK1.
* TLR4 activates TICAM2.
* TICAM2 activates TICAM1.
* SQSTM1 activates RIPK1.
* HSP90AB1/HSP90AA1 activates RIPK1.
* Calcium cation activates PLA2G4A group (PLA2G4A, 103769745 [PLA2G4], 103771145 [PLA2G4], 103771381 [PLA2G4], 103771382 [PLA2G4], 103772736 [PLA2G4], 103778339 [PLA2G4]) and CAPN1/CAPN2.
* MAPK8/MAPK9/103775121 [JNK] indirectly inhibits 103774539 [FTH1].
* PARP1 activates Calcium cation.
* CAPN1/CAPN2 activates BID.
* TLR3 activates TICAM1.
* HSP90AB1/HSP90AA1 activates MLKL.
* MLKL activates PGAM5.
* PGAM5 activates DNM1L by dephosphorylation.
* 103772970 [H2A] group (103772970 [H2A], 103773237 [H2A], 103773239 [H2A], 103773777 [H2A], 103779225 [H2A], 103780905 [H2A]) binds the complex of AIFM1 + 103782607 [PPIA].
* CHMP2B group (CHMP2B, CHMP3, CHMP4B, CHMP4C, CHMP6, VPS4B, CHMP1B, CHMP1A, CHMP5, CHMP7) binds MLKL.
* MLKL activates TRPM7.
* 103772009 [CASP1] activates 103773865 [IL1B].

[Genes]
* TNFRSF1A (103770115): tumor necrosis factor receptor superfamily member 1A [K03158]
* TRADD (103781003): tumor necrosis factor receptor type 1-associated DEATH domain protein [K03171]
* TRAF2 (103772482): LOW QUALITY PROTEIN: TNF receptor-associated factor 2 [K03173; EC 2.3.2.27]
* TRAF5 (103773581): TNF receptor-associated factor 5 [K09849]
* RIPK1 (103770475): receptor-interacting serine/threonine-protein kinase 1 [K02861; EC 2.7.11.1]
* BIRC2 (103777881): baculoviral IAP repeat-containing protein 2 [K16060]
* 103780543: LOW QUALITY PROTEIN: E3 ubiquitin-protein ligase XIAP-like [K04725; EC 2.3.2.27]
* SPATA2 (103772397): spermatogenesis-associated protein 2 [K17595]
* 103771679: LOW QUALITY PROTEIN: ubiquitin carboxyl-terminal hydrolase CYLD-like [K08601; EC 3.4.19.12]
* FADD (103776578): FAS-associated death domain protein [K02373]
* CASP8 (103772020): caspase-8 [K04398; EC 3.4.22.61]
* CYBB (103775101): cytochrome b-245 heavy chain [K21421; EC 1.-.-.-]
* 103775460: calcium/calmodulin-dependent protein kinase type II subunit delta-like [K04515; EC 2.7.11.17]
* 103782280: calcium/calmodulin-dependent protein kinase type II subunit alpha [K04515; EC 2.7.11.17]
* 103780247: ADP/ATP translocase 1 [K05863]
* 103780627: ADP/ATP translocase 3 [K05863]
* 103780707: ADP/ATP translocase 2 [K05863]
* PPID (103781440): peptidyl-prolyl cis-trans isomerase D [K05864; EC 5.2.1.8]
* VDAC1 (103776450): voltage-dependent anion-selective channel protein 1 [K05862]
* VDAC2 (103777795): voltage-dependent anion-selective channel protein 2 [K15040]
* VDAC3 (103775249): voltage-dependent anion-selective channel protein 3 isoform X1 [K15041]
* 103775539: glutamate dehydrogenase 1, mitochondrial [K00261; EC 1.4.1.3]
* GLUL (103779292): glutamine synthetase [K01915; EC 6.3.1.2]
* 103781443: glutamine synthetase [K01915; EC 6.3.1.2]
* PYGB (103777109): glycogen phosphorylase, brain form [K00688; EC 2.4.1.1]
* MAPK8 (103772180): mitogen-activated protein kinase 8 isoform X1 [K04440; EC 2.7.11.24]
* 103775121: mitogen-activated protein kinase 10 [K04440; EC 2.7.11.24]
* MAPK9 (103779642): LOW QUALITY PROTEIN: mitogen-activated protein kinase 9 [K04440; EC 2.7.11.24]
* 103774539: ferritin heavy chain [K00522; EC 1.16.3.1]
* 103769745: cytosolic phospholipase A2 epsilon-like [K16342; EC 3.1.1.4]
* PLA2G4A (103770117): cytosolic phospholipase A2 [K16342; EC 3.1.1.4]
* 103771145: LOW QUALITY PROTEIN: cytosolic phospholipase A2 epsilon-like [K16342; EC 3.1.1.4]
* 103771381: cytosolic phospholipase A2 epsilon-like [K16342; EC 3.1.1.4]
* 103771382: cytosolic phospholipase A2 epsilon-like [K16342; EC 3.1.1.4]
* 103772736: cytosolic phospholipase A2 epsilon-like [K16342; EC 3.1.1.4]
* 103778339: cytosolic phospholipase A2 beta-like [K16342; EC 3.1.1.4]
* CAPN1 (103774687): calpain-1 catalytic subunit [K01367; EC 3.4.22.52]
* CAPN2 (103769082): LOW QUALITY PROTEIN: calpain-2 catalytic subunit [K03853; EC 3.4.22.53]
* MLKL (103781693): mixed lineage kinase domain-like protein [K08849; EC 2.7.11.1]
* PGAM5 (103775790): serine/threonine-protein phosphatase PGAM5, mitochondrial [K15637; EC 3.1.3.16]
* DNM1L (103770353): dynamin-1-like protein [K17065; EC 3.6.5.5]
* 103772009: caspase-1-like [K01370; EC 3.4.22.36]
* 103773865: LOW QUALITY PROTEIN: interleukin-1 beta-like [K04519]
* CHMP2B (103773571): charged multivesicular body protein 2b [K12192]
* CHMP3 (103768079): charged multivesicular body protein 3 [K12193]
* CHMP4B (103778333): charged multivesicular body protein 4b [K12194]
* CHMP4C (103780856): charged multivesicular body protein 4c [K24782]
* CHMP6 (103774036): charged multivesicular body protein 6 [K12195]
* VPS4B (103776288): vacuolar protein sorting-associated protein 4B [K12196]
* CHMP1B (103769284): charged multivesicular body protein 1b [K12197]
* CHMP1A (103769502): charged multivesicular body protein 1a [K12197]
* CHMP5 (103777461): charged multivesicular body protein 5 [K12198]
* CHMP7 (103779365): charged multivesicular body protein 7 [K15053]
* TRPM7 (103777146): LOW QUALITY PROTEIN: transient receptor potential cation channel subfamily M member 7 [K04982; EC 2.7.11.1]
* HMGB1 (103776011): high mobility group protein B1 [K10802]
* TNFSF10 (103771632): tumor necrosis factor ligand superfamily member 10 [K04721]
* 103770535: tumor necrosis factor receptor superfamily member 10B-like [K04722]
* FASLG (103770510): tumor necrosis factor ligand superfamily member 6 [K04389]
* FAS (103770423): tumor necrosis factor receptor superfamily member 6 [K04390]
* 103774794: interferon omega-1-like [K05414]
* 103781025: LOW QUALITY PROTEIN: interferon-like [K05415]
* IFNG (103777845): interferon gamma [K04687]
* IFNAR1 (103781923): interferon alpha/beta receptor 1 [K05130]
* IFNAR2 (103776449): interferon alpha/beta receptor 2 [K05131]
* IFNGR1 (103773034): interferon gamma receptor 1 [K05132]
* IFNGR2 (103773877): interferon gamma receptor 2 [K05133]
* 103778867: tyrosine-protein kinase JAK1-like [K11217; EC 2.7.10.2]
* JAK2 (103768528): tyrosine-protein kinase JAK2 [K04447; EC 2.7.10.2]
* TYK2 (103769396): non-receptor tyrosine-protein kinase TYK2 [K11219; EC 2.7.10.2]
* STAT3 (103772403): signal transducer and activator of transcription 3 [K04692]
* STAT4 (103782407): signal transducer and activator of transcription 4 [K11222]
* EIF2AK2 (103769145): interferon-induced, double-stranded RNA-activated protein kinase [K16195; EC 2.7.11.1]
* TLR4 (103777492): toll-like receptor 4 [K10160]
* TICAM2 (103772127): LOW QUALITY PROTEIN: TIR domain-containing adapter molecule 2 [K05409]
* TICAM1 (103780147): TIR domain-containing adapter molecule 1 [K05842]
* TLR3 (103776430): toll-like receptor 3 [K05401]
* SQSTM1 (103772067): sequestosome-1 isoform X1 [K14381]
* HSP90AB1 (103768626): LOW QUALITY PROTEIN: heat shock protein HSP 90-beta [K04079]
* HSP90AA1 (103770759): LOW QUALITY PROTEIN: heat shock protein HSP 90-alpha [K04079]
* TNFAIP3 (103780345): tumor necrosis factor alpha-induced protein 3 [K11859; EC 3.4.19.12]
* PARP1 (103782174): poly [ADP-ribose] polymerase 1 [K24070; EC 2.4.2.30]
* BID (103774822): BH3-interacting domain death agonist [K04726]
* AIFM1 (103773931): apoptosis-inducing factor 1, mitochondrial [K04727; EC 1.-.-.-]
* 103772970: core histone macro-H2A.1 [K11251]
* 103773237: histone H2A-beta, sperm-like [K11251]
* 103773239: histone H2A-like [K11251]
* 103773777: histone H2A.Z [K11251]
* 103779225: histone H2A type 2-C [K11251]
* 103780905: LOW QUALITY PROTEIN: core histone macro-H2A.2 [K11251]
* 103782607: peptidyl-prolyl cis-trans isomerase A-like [K03767; EC 5.2.1.8]
* BCL2 (103782574): apoptosis regulator Bcl-2 [K02161]
